Triacylglycerol biosynthesis in Dietzia timorensis

Class: Glycerolipid metabolism. Proteins placed by automatic annotation (unreviewed entries).

Member: diacylglycerol O-acyltransferase (EC 2.3.1.20). Genes: BJL86_1036 (A0A173LJ74), BJL86_1244 (A0A173LJT5)
  an acyl-CoA + a 1,2-diacyl-sn-glycerol = a triacyl-sn-glycerol + CoA [RHEA:10868]
